Organism: Pan paniscus
Source: Rat Genome Database Pathway Ontology annotations
Evidence codes: ISO sequence orthology

Genes annotated directly: ISO from SMPDB (4):
CYP3A4 CYP3A5 MPO TOP2A

Pathway: teniposide pharmacokinetics pathway
The pathway of processing - absorption, distribution, metabolism or elimination - of teniposide. Genetic variations can result in changes in the availability of the drug.
Identifier: PW:0002266
Parent terms: is a teniposide drug pathway
